Organism: Lacibacter sediminis S13-6-22, genome GCF_014168535.1 (Bacteroidota); 5 of 5 orthologous groups of one pathway present.

- GcvP1, Glycine cleavage system protein P (pyridoxal-binding), N-terminal domain (COG0403; EC 1.4.4.2): H4075_RS07780 (WP_182805676.1, 954 aa)
  N(6)-[(R)-lipoyl]-L-lysyl-[glycine-cleavage complex H protein] + glycine + H(+) = N(6)-[(R)-S(8)-aminomethyldihydrolipoyl]-L-lysyl-[glycine-cleavage complex H protein] + CO2
- GcvP2, Glycine cleavage system protein P (pyridoxal-binding), C-terminal domain (COG1003; EC 1.4.4.2): H4075_RS07780 (WP_182805676.1, 954 aa)
  N(6)-[(R)-lipoyl]-L-lysyl-[glycine-cleavage complex H protein] + glycine + H(+) = N(6)-[(R)-S(8)-aminomethyldihydrolipoyl]-L-lysyl-[glycine-cleavage complex H protein] + CO2
- GcvT, Glycine cleavage system protein T (aminomethyltransferase) (COG0404; EC 2.1.2.10): H4075_RS00015 (WP_182802960.1, 361 aa)
  N(6)-[(R)-S(8)-aminomethyldihydrolipoyl]-L-lysyl-[protein] + (6S)-5,6,7,8-tetrahydrofolate = N(6)-[(R)-dihydrolipoyl]-L-lysyl-[protein] + (6R)-5,10-methylene-5,6,7,8-tetrahydrofolate + NH4(+)
- GcvH, Glycine cleavage system protein H (lipoate-binding) (COG0509): H4075_RS00780 (WP_182803235.1, 136 aa), H4075_RS18905 (WP_182802378.1, 125 aa)
- Lpd, Dihydrolipoyl dehydrogenase (COG1249; EC 1.8.1.4): H4075_RS09645 (WP_182806288.1, 468 aa)
  N(6)-[(R)-dihydrolipoyl]-L-lysyl-[protein] + NAD(+) = N(6)-[(R)-lipoyl]-L-lysyl-[protein] + NADH + H(+)

Pathway or system: Glycine cleavage.
